mmsyn_V5_bmb_sw_exnh3 (BeeAnka/EFMlrs): Transport, extracellular
Organism: synthetic bacterium JCVI-Syn3A
22 reactions and 6 genes.
The model file names no subsystems; reactions are grouped by the subsystem or pathway that their identifiers have in BiGG, VMH, KEGG or MetaCyc, so a group may be only a fragment of its pathway.

- H+ [cytosol] + L-Lactate [cytosol] → H+ [extracellular space] + L-Lactate [extracellular space]. L lactate reversible transport via proton symport, no gene assigned.
- H+ [cytosol] + Pyruvate [cytosol] → H+ [extracellular space] + Pyruvate [extracellular space]. PYRt2r, no gene assigned.
- Glycerol [extracellular space] → Glycerol [cytosol]. Glycerol transport via channel, no gene assigned.
- Acetaldehyde [cytosol] → Acetaldehyde [extracellular space]. Acetaldehyde reversible transport, no gene assigned.
- Formate [cytosol] → Formate [extracellular space]. Formate transport via diffusion, no gene assigned.
- ATP [cytosol] + H2O [cytosol] + Nicotinate [extracellular space] → ADP [cytosol] + H+ [cytosol] + Nicotinate [cytosol] + Phosphate [cytosol]. NACabc, encoded by MMSYN1_0641 and MMSYN1_0642 and MMSYN1_0643 and MMSYN1_0314.
- Guanine [extracellular space] + H+ [extracellular space] → Guanine [cytosol] + H+ [cytosol]. GUAt2, no gene assigned.
- Adenine [extracellular space] + H+ [extracellular space] → Adenine [cytosol] + H+ [cytosol]. Adenine transport in via proton symport, no gene assigned.
- Sodium [extracellular space] → Sodium [cytosol]. Sodium transport (uniport), no gene assigned.
- H+ [extracellular space] + Sodium [cytosol] → H+ [cytosol] + Sodium [extracellular space]. NAt3, no gene assigned.
- H+ [extracellular space] → H+ [cytosol]. Proton diffusion, no gene assigned.
- L-Arginine [extracellular space] + H+ [extracellular space] → L-Arginine [cytosol] + H+ [cytosol]. L arganine reversible transport via proton symport, encoded by MMSYN1_0876 or MMSYN1_0878.
- L-Cysteine [extracellular space] + H+ [extracellular space] → L-Cysteine [cytosol] + H+ [cytosol]. L cysteine reversible transport via proton symport, encoded by MMSYN1_0876 or MMSYN1_0878.
- Glycine [extracellular space] + H+ [extracellular space] → Glycine [cytosol] + H+ [cytosol]. Glycine reversible transport via proton symport, encoded by MMSYN1_0876 or MMSYN1_0878.
- L-Alanine [extracellular space] + H+ [extracellular space] → L-Alanine [cytosol] + H+ [cytosol]. L alanine reversible transport via proton symport, encoded by MMSYN1_0876 or MMSYN1_0878.
- L-Glutamine [extracellular space] + H+ [extracellular space] → L-Glutamine [cytosol] + H+ [cytosol]. L glutamine reversible transport via proton symport, encoded by MMSYN1_0876 or MMSYN1_0878.
- H+ [extracellular space] + L-Lysine [extracellular space] → H+ [cytosol] + L-Lysine [cytosol]. L lysine reversible transport via proton symport, encoded by MMSYN1_0876 or MMSYN1_0878.
- H+ [extracellular space] + L-Proline [extracellular space] → H+ [cytosol] + L-Proline [cytosol]. L proline reversible transport via proton symport, encoded by MMSYN1_0876 or MMSYN1_0878.
- H+ [extracellular space] + L-Methionine [extracellular space] → H+ [cytosol] + L-Methionine [cytosol]. L methionine reversible transport via proton symport, encoded by MMSYN1_0876 or MMSYN1_0878.
- O2 [extracellular space] → O2 [cytosol]. O2 transport  diffusion, no gene assigned.
- CO2 [cytosol] → CO2 [extracellular space]. CO2 transporter via diffusion, no gene assigned.
- H2O [cytosol] → H2O [extracellular space]. H2O transport via diffusion, no gene assigned.

Genes: MMSYN1_0641, MMSYN1_0642, MMSYN1_0643, MMSYN1_0314, MMSYN1_0876, MMSYN1_0878